Thyroid hormone biosynthesis in Glaucidium brasilianum

Class: Hormone biosynthesis. Proteins placed by automatic annotation (unreviewed entries).

Member: NAD(P)H oxidase (H2O2-forming) (EC 1.6.3.1). Genes: Duox2 (GLABRA_R07630, A0A7L0RTE8)
  NADH + O2 + H(+) = H2O2 + NAD(+) [RHEA:11264]
  NADPH + O2 + H(+) = H2O2 + NADP(+) [RHEA:11260]
Member: iodide peroxidase (EC 1.11.1.8). Genes: Tpo (GLABRA_R04457, A0A7L0S8K1)
  [thyroglobulin]-L-tyrosine + iodide + H2O2 + H(+) = [thyroglobulin]-3-iodo-L-tyrosine + 2 H2O [RHEA:48956]
  [thyroglobulin]-3-iodo-L-tyrosine + iodide + H2O2 + H(+) = [thyroglobulin]-3,5-diiodo-L-tyrosine + 2 H2O [RHEA:48960]
  [thyroglobulin]-3-iodo-L-tyrosine + [thyroglobulin]-3,5-diiodo-L-tyrosine + H2O2 = [thyroglobulin]-3,3',5-triiodo-L-thyronine + [thyroglobulin]-dehydroalanine + 2 H2O [RHEA:48968]
  2 [thyroglobulin]-3,5-diiodo-L-tyrosine + H2O2 = [thyroglobulin]-L-thyroxine + [thyroglobulin]-dehydroalanine + 2 H2O [RHEA:48964]
  2 iodide + H2O2 + 2 H(+) = diiodine + 2 H2O [RHEA:23336]
